Organism: Acinetobacter junii SH205
Category: Metabolite Pathway / Metabolic
Propagated by homology from SMP0000791

## Summary
L-Alanine is an essential component of both proteins and Peptidoglycan. Peptidoglycan also contain about three molecules of D-alanine for every L-alanine, comprising of only about 10% of the total alanine synthesized flowing into peptidoglycan. (More info can be found at L-alanine metabolism pathway: PW000788 or SMP0000810) In this pathway, D-amino acid dehydrogenase degrades D-alanine to form pyruvate, pyruvate then serving as a source of carbon for central metabolism. D-alanine can be formed by either biosynthetic alanine racemase or catabolic alanine racemase. D-alanine is required for forming cell wall peptidoglycan (murein). D-alanine is metabolized by ATP driven D-alanine ligase A and B resulting in D-alanyl-D-alanine. This product is incorporated into peptidoglycan biosynthesis.

## Proteins
D-alanine--D-alanine ligase; Oxidoreductase; 4-hydroxy-3-methylbut-2-en-1-yl diphosphate synthase (flavodoxin); Pyruvate dehydrogenase

## Genes in the diagram
alr, HMPREF0026_01062, ispG

## Compounds and other labels in the diagram
1,6-Anhydrous-N-Acetylmuramyl-tetrapeptide; 1,6-Anhydrous-N-Acetylmuramyl-tripeptide; Adenosine diphosphate; Adenosine triphosphate; Ammonium; an electron-transfer quinone; Aspartate; D-Alanine; D-Alanyl-D-alanine; electron-transfer quinol; FAD; L-Alanine;  L-Glutamate; Ornithine; Phosphate; Pyruvic acid; quinol; Quinone; Water

Pathway: D-Alanine Metabolism (SMP0379501)